Viral life cycle - HIV-1 - Vibrio nigripulchritudo
KEGG pathway vni03250
Organism: Vibrio nigripulchritudo (Prokaryotes > Bacteria > other Gammaproteobacteria > Vibrio)
Derived from the reference map by orthology, which does not show that the pathway is active here.
Class: Genetic Information Processing > Information processing in viruses

## Genes
* rotA (VIBNI_A0561): Peptidyl-prolyl cis-trans isomerase [K03767; EC 5.2.1.8]
